Organism: Candidatus Organicella extenuata, genome GCA_030867835.1 (Verrucomicrobiota); 1 of 8 orthologous groups of one pathway present.

- BioF, 7-keto-8-aminopelargonate synthetase (COG0156; EC 2.3.1.47): QTO32_00115 (WMI30488.1, 391 aa)
  6-carboxyhexanoyl-[ACP] + L-alanine + H(+) = (8S)-8-amino-7-oxononanoate + holo-[ACP] + CO2
Not found in this genome: UbiE (COG2226), CypX (COG2124), BioW (COG1424), BioA (COG0161), BioD (COG0132), BioB (COG0502), BirA2 (COG0340)

Pathway or system: Biotin biosynthesis.
